A KEGG organism pathway
Organism: Buchananella felis (Prokaryotes > Bacteria > Actinomycetota > Buchananella)
Projected from a reference pathway through KEGG orthologs, so not all of it need apply to this organism.
Only part of this genome's gene assignments is listed here.

[Reaction sequence 1 (genes listed for only part of it)]
Step 1: Pantothenate => D-4'-Phosphopantothenate. ATP + Pantothenate <=> ADP + D-4'-Phosphopantothenate (R03018, EC 2.7.1.33). Catalysed by type I pantothenate kinase: coaA (ABYF36_06035).
Step 2: D-4'-Phosphopantothenate => (R)-4'-Phosphopantothenoyl-L-cysteine. Reaction R04230 or R04231.
Step 3: (R)-4'-Phosphopantothenoyl-L-cysteine => Pantetheine 4'-phosphate. Reaction R03269.
Step 4: Pantetheine 4'-phosphate <=> Dephospho-CoA. ATP + Pantetheine 4'-phosphate <=> Diphosphate + Dephospho-CoA (R03035, EC 2.7.7.3). Catalysed by pantetheine-phosphate adenylyltransferase: coaD (ABYF36_07660).
Step 5: Dephospho-CoA => CoA. ATP + Dephospho-CoA <=> ADP + CoA (R00130, EC 2.7.1.24). Catalysed by dephospho-CoA kinase: coaE (ABYF36_09130).

[Reaction sequence 2 (genes listed for only part of it)]
Step 1: L-Valine <=> 3-Methyl-2-oxobutanoic acid. Reaction R01214.
Step 2: 3-Methyl-2-oxobutanoic acid => 2-Dehydropantoate. 5,10-Methylenetetrahydrofolate + 3-Methyl-2-oxobutanoic acid + H2O <=> Tetrahydrofolate + 2-Dehydropantoate (R01226, EC 2.1.2.11). Catalysed by 3-methyl-2-oxobutanoate hydroxymethyltransferase: panB (ABYF36_00440).
Step 3: 2-Dehydropantoate <=> (R)-Pantoate. Reaction R02472.
Step 4: New starting compound: L-Aspartate => beta-Alanine. L-Aspartate <=> beta-Alanine + CO2 (R00489, EC 4.1.1.11). Catalysed by aspartate 1-decarboxylase: panD (ABYF36_03200).
Step 5: (R)-Pantoate + beta-Alanine => Pantothenate. ATP + (R)-Pantoate + beta-Alanine <=> AMP + Diphosphate + Pantothenate (R02473, EC 6.3.2.1). Catalysed by pantoate--beta-alanine ligase: panC (ABYF36_03205).

[Further reactions]
- Pyruvate => (S)-2-Acetolactate. (S)-2-Acetolactate + CO2 <=> 2 Pyruvate (R00226, EC 2.2.1.6). Catalysed by acetolactate synthase I/III small subunit: ilvN (ABYF36_06985).
- (S)-2-Acetolactate => (R)-2,3-Dihydroxy-3-methylbutanoate. (R)-2,3-Dihydroxy-3-methylbutanoate + NADP+ <=> (S)-2-Acetolactate + NADPH + H+ (R04439, EC 1.1.1.86). Catalysed by ketol-acid reductoisomerase: ilvC (ABYF36_06990).
- (R)-2,3-Dihydroxy-3-methylbutanoate => 3-Methyl-2-oxobutanoic acid. (R)-2,3-Dihydroxy-3-methylbutanoate <=> 3-Methyl-2-oxobutanoic acid + H2O (R04441, EC 4.2.1.9). Catalysed by dihydroxy-acid dehydratase: ilvD (ABYF36_06965).
- Pantetheine => Pantetheine 4'-phosphate. ATP + Pantetheine <=> ADP + Pantetheine 4'-phosphate (R02971, EC 2.7.1.33). Catalysed by type I pantothenate kinase: coaA.
- N-((R)-Pantothenoyl)-L-cysteine => (R)-4'-Phosphopantothenoyl-L-cysteine. ATP + N-((R)-Pantothenoyl)-L-cysteine <=> ADP + (R)-4'-Phosphopantothenoyl-L-cysteine (R04391, EC 2.7.1.33). Catalysed by type I pantothenate kinase: coaA.

This pathway is Pantothenate and CoA biosynthesis - Buchananella felis.
KEGG pathway bfy00770
Class: Metabolism > Metabolism of cofactors and vitamins

[Modules complete in this genome]
- Valine/isoleucine biosynthesis, pyruvate => valine / 2-oxobutanoate => isoleucine (M00019)
- Coenzyme A biosynthesis, pantothenate => CoA (M00120)
